Organism: Miscanthus sinensis
Source: MapMan bin assignment (PLAZA 5.0)

Genes assigned to this bin (6):
Misin03G209400, Misin04G224000, Misin07G220600, Misin11G109400, Misin12G114400, Misin13G192300

MapMan bin: Cytoskeleton organisation > nuclear dynamics > nuclear movement > SUN-WIP cytoskeleton-nucleoskeleton-linker complex > outer nuclear envelope component WIP
Identifier: 20.4.2.1.2
Parent bin: Cytoskeleton organisation > nuclear dynamics > nuclear movement > SUN-WIP cytoskeleton-nucleoskeleton-linker complex
